Organism: Mycobacterium aquaticum. Proteins placed by automatic annotation (unreviewed entries).

Sub-pathway: cob(II)yrinate a,c-diamide from precorrin-2 (aerobic route)
Step 9 of 10: hydrogenobyrinic acid a,c-diamide synthase (glutamine-hydrolyzing) (EC 6.3.5.9). Genes: cobB (BST13_08230, A0A1X0B666)
  hydrogenobyrinate + 2 L-glutamine + 2 ATP + 2 H2O = hydrogenobyrinate a,c-diamide + 2 L-glutamate + 2 ADP + 2 phosphate + 2 H(+) [RHEA:12544]

Sub-pathway: adenosylcobalamin from cob(II)yrinate a,c-diamide
Step 2 of 7: corrinoid adenosyltransferase (EC 2.5.1.17). Genes: BST13_23675 (A0A1X0AQC4)
  2 cob(II)yrinate a,c diamide + reduced [electron-transfer flavoprotein] + 2 ATP = 2 adenosylcob(III)yrinate a,c-diamide + 2 triphosphate + oxidized [electron-transfer flavoprotein] + 3 H(+) [RHEA:11528]
  2 cob(II)alamin + reduced [electron-transfer flavoprotein] + 2 ATP = 2 adenosylcob(III)alamin + 2 triphosphate + oxidized [electron-transfer flavoprotein] + 3 H(+) [RHEA:28671]
Step 5 of 7: adenosylcobinamide-phosphate guanylyltransferase (EC 2.7.7.62); adenosylcobinamide kinase (EC 2.7.1.156). Genes: BST13_37480 (A0A1W9ZV34)
  adenosylcob(III)inamide phosphate + GTP + H(+) = adenosylcob(III)inamide-GDP + diphosphate [RHEA:22712]
  adenosylcob(III)inamide + GTP = adenosylcob(III)inamide phosphate + GDP + H(+) [RHEA:15765]
  adenosylcob(III)inamide + ATP = adenosylcob(III)inamide phosphate + ADP + H(+) [RHEA:15769]
Step 7 of 7: adenosylcobinamide-GDP ribazoletransferase (EC 2.7.8.26). Genes: cobS (BST13_37470, A0A1W9ZVE6)
  alpha-ribazole 5'-phosphate + adenosylcob(III)inamide-GDP = adenosylcob(III)alamin 5'-phosphate + GMP + H(+) [RHEA:23560]
  alpha-ribazole + adenosylcob(III)inamide-GDP = adenosylcob(III)alamin + GMP + H(+) [RHEA:16049]

Not placed at a step:
Other members. Genes: BST13_13805 (A0A1X0AZV8), BST13_13840 (A0A1X0AZW6), BST13_13810 (A0A1X0B011), BST13_13835 (A0A1X0B084), BST13_13830 (A0A1X0B1A1), cobQ (BST13_08135, A0A1X0B628), cobD (BST13_01870, A0A1X0BCL4)

Pathway: adenosylcobalamin biosynthesis (cofactor biosynthesis) in Mycobacterium aquaticum.
